Organism: Arabidopsis lyrata
Source: PlantRegMap
Method: promoter motif matches that lie in conserved elements or pass the FunTFBS conservation filter

Targets with a functional binding site (FunTFBS) (608):
489361, 948332, 479358, 473508, 887597, 313108, 495082, 349604, 934717, 927007, 323927, 915450, 484930, 483726, 924694, 479809, 341711, 926998, 320079, 485328, 312429, 949566, 928006, 927851, 479249,
355185, 331733, 951231, 943995, 937966, 496632, 474776, 941879, 927721, 479980, 939759, 492352, 335256, 334946, 951257, 320078, 358942, 911943, 493541, 932592, 944709, 485364, 316979, 926527, 941038,
470848, 944481, 935632, 496690, 490436, 934932, 925100, 477083, 900434, 904230, 484647, 482603, 496879, 935688, 478791, 496842, 471329, 903545, 478188, 932182, 926473, 485696, 927086, 897247, 944190,
926969, 888624, 336806, 888858, 478079, 480585, 494684, 902514, 490476, 472129, 923925, 475783, 936698, 932108, 928156, 472064, 334804, 952293, 477510, 920318, 951254, 493100, 922541, 495958, 944495,
482574, 921879, 940009, 478024, 903082, 477746, 332060, 901770, 318671, 336411, 906790, 478958, 893998, 339588, 482406, 931432, 483858, 924869, 495041, 890460, 940425, 921939, 478058, 930742, 486794,
494183, 476884, 482921, 491122, 928663, 889435, 921531, 930817, 911478, 491005, 332525, 485760, 495185, 495867, 486924, 486087, 944516, 486580, 319534, 930770, 497322, 902501, 941442, 937677, 945678,
939031, 327889, 329490, 925257, 470321, 949490, 471112, 355779, 494946, 927234, 494541, 488052, 936587, 919333, 952009, 927596, 478716, 950891, 896343, 479857, 351372, 928241, 920489, 487223, 490061,
941405, 924514, 920522, 328832, 322491, 930058, 895170, 941401, 902806, 927017, 346389, 318850, 937176, 484745, 482407, 492190, 471564, 316186, 915755, 476296, 943606, 944494, 940920, 317410, 951826,
890140, 357005, 489810, 946863, 928372, 950270, 483415, 948811, 470149, 915783, 479224, 312408, 332244, 491819, 471310, 496108, 483746, 933983, 483444, 487063, 485607, 949937, 488886, 474563, 908029,
483627, 473744, 482585, 935540, 933390, 931733, 494277, 951297, 919419, 917732, 481838, 949118, 490032, 495016, 942130, 491618, 935233, 943869, 909652, 477185, 475678, 489753, 492124, 945001, 311756,
356357, 479380, 927333, 926897, 489208, 940276, 491628, 358511, 940070, 485009, 496742, 933228, 916806, 488152, 915977, 482339, 911684, 900998, 942976, 925053, 489574, 944404, 496130, 920571, 485612,
941736, 938591, 476994, 487349, 482818, 951350, 317768, 471353, 495700, 478822, 933167, 933824, 943031, 472233, 942385, 490265, 477694, 916163, 478051, 910368, 948810, 486323, 941029, 482876, 939730,
351269, 352825, 473331, 494424, 329621, 938177, 897900, 492244, 484963, 927852, 896469, 491817, 482092, 901830, 494585, 350922, 474510, 356158, 921760, 493302, 352151, 930906, 943231, 919625, 486090,
922256, 915392, 929422, 493113, 938046, 921070, 495966, 936837, 918021, 490831, 943760, 470845, 487771, 340386, 478176, 486783, 931308, 481432, 938368, 493618, 938064, 477298, 312620, 486581, 923418,
940511, 474040, 922937, 938089, 346572, 312970, 895265, 486510, 944205, 484191, 937924, 921153, 475654, 472070, 477490, 311459, 471237, 939998, 933639, 906386, 473453, 475759, 943174, 472617, 480227,
485538, 475246, 927505, 484087, 473775, 912705, 473402, 495973, 496679, 472990, 497258, 945375, 949376, 934847, 496882, 486206, 482479, 941626, 927934, 487058, 485877, 495917, 902576, 917063, 894454,
492320, 486137, 316857, 337751, 493326, 493043, 486048, 350216, 314547, 932683, 478455, 490156, 912607, 923204, 487065, 917563, 927597, 907632, 903266, 333664, 486205, 341076, 892077, 492228, 496649,
487679, 491927, 328475, 472731, 937728, 478046, 491288, 496448, 477569, 932568, 913068, 944491, 476039, 480308, 495467, 941393, 471087, 497006, 487361, 482563, 486872, 496832, 951392, 473452, 477918,
915302, 491755, 328326, 941065, 930917, 339148, 940794, 930294, 905518, 470470, 487414, 948460, 948854, 930907, 491342, 939455, 489087, 934126, 930741, 484438, 943542, 939324, 917651, 480040, 478290,
907713, 917892, 357447, 491846, 483602, 332561, 488753, 928823, 487374, 483735, 343446, 324620, 945424, 910785, 926472, 343571, 929155, 942397, 314132, 327036, 925827, 317700, 471522, 492802, 946470,
890682, 940598, 951415, 351886, 474413, 951500, 921730, 944474, 486315, 922420, 944453, 472410, 905913, 948509, 475110, 929759, 470808, 943112, 470595, 950414, 914030, 936746, 907461, 938606, 940793,
922711, 939454, 483853, 324619, 933625, 479639, 490856, 322382, 928298, 947874, 312599, 479404, 492486, 312939, 938241, 495081, 477087, 919404, 479874, 317739, 483504, 949197, 470332, 942362, 476065,
949658, 484214, 931346, 478626, 478421, 919111, 938102, 941399, 922436, 482716, 919222, 934754, 483761, 480480, 496475, 925994, 314430, 935265, 470286, 892707, 344337, 470656, 482844, 324042, 485977,
944253, 486871, 490460, 470295, 476532, 897475, 486784, 928275, 476926, 317848, 906834, 895473, 940271, 933875, 926482, 484968, 317312, 477251, 950950, 322443, 895886, 941404, 476521, 475495, 921634,
900835, 915575, 490803, 474447, 481305, 478291, 484328, 485378

Targets with a motif in a conserved element (1613):
485388, 481378, 933658, 911029, 470899, 311551, 481760, 893654, 490970, 950837, 936422, 915326, 927239, 357610, 901854, 315015, 359111, 326110, 494201, 322639, 919568, 484723, 471402, 494659, 324883,
938731, 481219, 932181, 335156, 927133, 486577, 944202, 927520, 949887, 488341, 937908, 476765, 930123, 944170, 477338, 934330, 928248, 480507, 923338, 478521, 924677, 887464, 935404, 922232, 911632,
475153, 494860, 482461, 488236, 928691, 474340, 485874, 339406, 473334, 476912, 471668, 921841, 327611, 478401, 482270, 919570, 913657, 475126, 932189, 935565, 488920, 476544, 935295, 349878, 491772,
491080, 358079, 903586, 480560, 490755, 477495, 494100, 906399, 490979, 903595, 495621, 945162, 485557, 488820, 941995, 470732, 472139, 472216, 482088, 895736, 924769, 928923, 939482, 326979, 949847,
492911, 477543, 496845, 920365, 484760, 919426, 486762, 939966, 327335, 482026, 925035, 932978, 495631, 941712, 483704, 471939, 477320, 339633, 478466, 333180, 926497, 486992, 496097, 328905, 947487,
339730, 935724, 478262, 485059, 312791, 475075, 949039, 327082, 330893, 473448, 899689, 330484, 934293, 944597, 946668, 932499, 317971, 941731, 491809, 480606, 918858, 926759, 920787, 479836, 338750,
470369, 899984, 483312, 902531, 897634, 478296, 937638, 475652, 951862, 920751, 923403, 479225, 331859, 934407, 320982, 490566, 329352, 311286, 940494, 495534, 922911, 479911, 932420, 938734, 931532,
890808, 479647, 947245, 921951, 317350, 485313, 490642, 470051, 355453, 339769, 891588, 322696, 491075, 924738, 494356, 908599, 943862, 491398, 323036, 947402, 480202, 311904, 946959, 920387, 482947,
492258, 314862, 476589, 479368, 486680, 492459, 484403, 478641, 473376, 331395, 471258, 929617, 487448, 470081, 897870, 485386, 496747, 329509, 473107, 923056, 888976, 488893, 934641, 921219, 485422,
488485, 929016, 935099, 315436, 332111, 489845, 349318, 922126, 922479, 477291, 326991, 483522, 941545, 896340, 931036, 926719, 492332, 939179, 928513, 478379, 899705, 479722, 324763, 935521, 941278,
494484, 477686, 934247, 471868, 321151, 495487, 478603, 317726, 343169, 492999, 491981, 895777, 487264, 493585, 945292, 944429, 898761, 495420, 313937, 479972, 482892, 941554, 920141, 319057, 476752,
921072, 488788, 934451, 901436, 350449, 944342, 489910, 479508, 472801, 472839, 327243, 887824, 482666, 951371, 931779, 940821, 946935, 495630, 491303, 484370, 937278, 929690, 938234, 334826, 490284,
902855, 906210, 492783, 942254, 484168, 481792, 902529, 909573, 894136, 477247, 918311, 328000, 935085, 477894, 480627, 486567, 472603, 472313, 477452, 481036, 488028, 925432, 940175, 943791, 939441,
471799, 948401, 928898, 315035, 904771, 929143, 925203, 335316, 489156, 473651, 472800, 352144, 489270, 936487, 496533, 924164, 482086, 891186, 495766, 475037, 496648, 487226, 488115, 325786, 937391,
317774, 888825, 934426, 477932, 487629, 485427, 888595, 932019, 475533, 932772, 484163, 326056, 479261, 927355, 480665, 488358, 479356, 895396, 484701, 944766, 479931, 477867, 483518, 945110, 943792,
471354, 320067, 473569, 940517, 490389, 894371, 478288, 945188, 487696, 938238, 493576, 486057, 922996, 904747, 937701, 946602, 339423, 474167, 496535, 492469, 318005, 941166, 952424, 473514, 478294,
493476, 319792, 943350, 473075, 474689, 903949, 918474, 496932, 938922, 947658, 336321, 488760, 492625, 329010, 322202, 483133, 352174, 934354, 490285, 332278, 494724, 940325, 485725, 946047, 933558,
937931, 937985, 488085, 491776, 493687, 934718, 320242, 924111, 941243, 317764, 933903, 931357, 915583, 492304, 471142, 929581, 945215, 316118, 486261, 474778, 946158, 496782, 483517, 917793, 476300,
490838, 329212, 327720, 473899, 487244, 490636, 938800, 918538, 331885, 485327, 950559, 479655, 473339, 494828, 474545, 317389, 476192, 476776, 482182, 474999, 924484, 933590, 489043, 480991, 948629,
928461, 895385, 489120, 946608, 936893, 317804, 896342, 487999, 353398, 935114, 951503, 888385, 945111, 942118, 487536, 478826, 492315, 920022, 325490, 313572, 484074, 944813, 911053, 943421, 338529,
490712, 940980, 890638, 492969, 477288, 890983, 899400, 497223, 922127, 925515, 312030, 478942, 481185, 489689, 908458, 938084, 470234, 323007, 479428, 316898, 482017, 951309, 355235, 343234, 931896,
926296, 928343, 929316, 932028, 474974, 922941, 476333, 946348, 897698, 950731, 486150, 483824, 914276, 931131, 918499, 900511, 483012, 938261, 322384, 470941, 935153, 313324, 492004, 951497, 478588,
489648, 935582, 496249, 481901, 943535, 941740, 926567, 895168, 349542, 492752, 323231, 320426, 897155, 492703, 484042, 938194, 476613, 471887, 941476, 490390, 489466, 920744, 476678, 496030, 483559,
931590, 951370, 933989, 324038, 923155, 481043, 331786, 941015, 487908, 492692, 315473, 952182, 470889, 950332, 476340, 945127, 472886, 931276, 492780, 935763, 928634, 482640, 346362, 912582, 316721,
484422, 491173, 493257, 942023, 920224, 339448, 477366, 321394, 341089, 934057, 929994, 491027, 495607, 932046, 496271, 949952, 893247, 940513, 922278, 490474, 477193, 315023, 487216, 341965, 944003,
471351, 472531, 475145, 926972, 949660, 482642, 481911, 942358, 495214, 497009, 891234, 951435, 474002, 491722, 319461, 481377, 490770, 932635, 330253, 492111, 496480, 932171, 952620, 946141, 479910,
479878, 476263, 891563, 476233, 927697, 482879, 932004, 349820, 334507, 944847, 888054, 486984, 943758, 910096, 919623, 472263, 929511, 321591, 345267, 943849, 939440, 473506, 321547, 487976, 311956,
489170, 941187, 473511, 939904, 492088, 948218, 927565, 495572, 480553, 949390, 938472, 312981, 890769, 494654, 920143, 476363, 935552, 952180, 350872, 488897, 470810, 333080, 932827, 478246, 346618,
917064, 485521, 481300, 471107, 951606, 484769, 492045, 899207, 477305, 496269, 913045, 927508, 488653, 945524, 482042, 471352, 491771, 940836, 482469, 311844, 928475, 479436, 343891, 482091, 920847,
493513, 331045, 493483, 935657, 487557, 314163, 888801, 477028, 931277, 314605, 946347, 487332, 317662, 893752, 481807, 485214, 473504, 479953, 934926, 951452, 347271, 943990, 490158, 472396, 341204,
951491, 480752, 478282, 930537, 910790, 904083, 328949, 311407, 496212, 922321, 943448, 474178, 477828, 892013, 945018, 490616, 487751, 470815, 486242, 481885, 316241, 916491, 946515, 473812, 908719,
497165, 486311, 472201, 487839, 929203, 317994, 939042, 472693, 937374, 946522, 949543, 478960, 482460, 492272, 479156, 347509, 890100, 489606, 495843, 335233, 945441, 312611, 491980, 950681, 487907,
497166, 489009, 488495, 481178, 487234, 919226, 938326, 491808, 938068, 932172, 919647, 487959, 940231, 488484, 485153, 470088, 928719, 485754, 484333, 490732, 939859, 946858, 476649, 332761, 946845,
946002, 889984, 929841, 941659, 888739, 476881, 487306, 901622, 343509, 495645, 471036, 927083, 487366, 496643, 493170, 919890, 951139, 939636, 483486, 339396, 951876, 923497, 912825, 472532, 927059,
492605, 471138, 911261, 492300, 932725, 934422, 327819, 492106, 489250, 925655, 488160, 483603, 478044, 483796, 921335, 324943, 317013, 335126, 941283, 480941, 329065, 496513, 470181, 950835, 487469,
478824, 949040, 473992, 475499, 918726, 480391, 488237, 480108, 481293, 887716, 926999, 473993, 494091, 920412, 479611, 918919, 947478, 931589, 482556, 314752, 927326, 479490, 495764, 349833, 491683,
486740, 482011, 478721, 475101, 943750, 932821, 481452, 942506, 480608, 350023, 893605, 492557, 923075, 477755, 485794, 920029, 319606, 936828, 888668, 940873, 887794, 935767, 329472, 350459, 493386,
478009, 483318, 329817, 483125, 475938, 345092, 942977, 940670, 343086, 487865, 475057, 918952, 941202, 326738, 320434, 929419, 473742, 332390, 929724, 904884, 915225, 947275, 477520, 495562, 943062,
934441, 488199, 496682, 932470, 312807, 920502, 929394, 919143, 487746, 490278, 939699, 477023, 477606, 494942, 332511, 921869, 488567, 312568, 899894, 942853, 943928, 889514, 334268, 909736, 944750,
481593, 485748, 919175, 929662, 496783, 946241, 493920, 903317, 930508, 944293, 929544, 471698, 489144, 922229, 920474, 487428, 490680, 949022, 910550, 474651, 483038, 941855, 495179, 483690, 491109,
928594, 899731, 497343, 327182, 471888, 934787, 470083, 482689, 941238, 472678, 942357, 470691, 931400, 935207, 948265, 486123, 474056, 474944, 495664, 923242, 314348, 479745, 893389, 484858, 490643,
471662, 489653, 927337, 940069, 474896, 902143, 889727, 929144, 474271, 934382, 929222, 921163, 488737, 482740, 311422, 895419, 474241, 916914, 925310, 910333, 486599, 943775, 482470, 488102, 900724,
937893, 492955, 484897, 470079, 333566, 929397, 941044, 476564, 335759, 900246, 949114, 495999, 950897, 907912, 482047, 479344, 938877, 470900, 485395, 484402, 946991, 935260, 940383, 892739, 476807,
922245, 339887, 343793, 927538, 935944, 951256, 481687, 320107, 490509, 929910, 942896, 938344, 488629, 931493, 472522, 930196, 332329, 348107, 476853, 488891, 322448, 484959, 899237, 483683, 313028,
942188, 493141, 475845, 491674, 478286, 343089, 324018, 934616, 485410, 890694, 355578, 482933, 495296, 947666, 480370, 930902, 490384, 901385, 926563, 935473, 934985, 333465, 487960, 927476, 938330,
492471, 486318, 927816, 486640, 933777, 489169, 478443, 325028, 474687, 491378, 905222, 889026, 941877, 483192, 323502, 475251, 939472, 357563, 486566, 907480, 897839, 473749, 497264, 942918, 489258,
933974, 931405, 358729, 492810, 478400, 496200, 920142, 488367, 894546, 922337, 927993, 473228, 898991, 315881, 906954, 475721, 479579, 495046, 894853, 484429, 902826, 950385, 892260, 935564, 473408,
495215, 488888, 494802, 477332, 890595, 474658, 342502, 328571, 335514, 482095, 480753, 488984, 943822, 912222, 495652, 495242, 477812, 928962, 940609, 332756, 891509, 472398, 927567, 951543, 934199,
490568, 939075, 929350, 495170, 926990, 929797, 311790, 493019, 943987, 949862, 356549, 495568, 927953, 932970, 328749, 940535, 908768, 907392, 481037, 905653, 323679, 942140, 934959, 473703, 476148,
938542, 314093, 331477, 932325, 938223, 479345, 929843, 944298, 921780, 332260, 496633, 951209, 492753, 922559, 487367, 340841, 485357, 928793, 936457, 483698, 487692, 328588, 487368, 473311, 493193,
493377, 931769, 496525, 473366, 927204, 347189, 493473, 470066, 478702, 470999, 486058, 478033, 900811, 475014, 487982, 935522, 488404, 312925, 497391, 496683, 951505, 476239, 937828, 324032, 941257,
478817, 895553, 935609, 489021, 494602, 940683, 928411, 323930, 496330, 934911, 934136, 887940, 920672, 933646, 326244, 942378, 943312, 475946, 940882, 942354, 495984, 491028, 486945, 923636, 476449,
493365, 486559, 479452, 946724, 910962, 478879, 887802, 494813, 480003, 908102, 474375, 894836, 481765, 316796, 486407, 934913, 488201, 490276, 480760, 492396, 484430, 906541, 939327, 943471, 489362,
489277, 479495, 476383, 472917, 325400, 949048, 939971, 327685, 495223, 941351, 484066, 492087, 934198, 924117, 918980, 950552, 474095, 942697, 489019, 928476, 472093, 942771, 492693, 923739, 928792,
934672, 941293, 951429, 941477, 943539, 479942, 935057, 919849, 486119, 473204, 939446, 486999, 945757, 904239, 477426, 951336, 912370, 950983, 951310, 324444, 901667, 346658, 946315, 485985, 930439,
321280, 951584, 489137, 482215, 933024, 479057, 496584, 944199, 934727, 904514, 313386, 927684, 940546, 950814, 480964, 945887, 920164, 901754, 335709, 479309, 927392, 487477, 315588, 470436, 475070,
354499, 935323, 945520, 323710, 932059, 490412, 930710, 485156, 496551, 330667, 492520, 945578, 934466, 486578, 921800, 950526, 313543, 313480, 909785, 323187, 491556, 339747, 325857, 946012, 492887,
340538, 473830, 900162, 898078, 946502, 355852, 923516, 913449, 495923, 924165, 354244, 937399, 909633, 888198, 491905, 932055, 937821, 322085, 322596, 481080, 490264, 487882, 486650, 946791, 323091,
945184, 483191, 936858, 929307, 947828, 332593, 930082, 902101, 928460, 488877, 475074, 920395, 939208, 912397, 479336, 478268, 918979, 895426, 940949, 490336, 476572, 488330, 490757, 940606, 920584,
490443, 487437, 930998, 311843, 474695, 486928, 329112, 488925, 949105, 482441, 488263, 470271, 943398, 947862, 494332, 929618, 936365, 928964, 341099, 496923, 937642, 486797, 924071, 892520, 337713,
481113, 934274, 950348, 480093, 893517, 928122, 889153, 923241, 322057, 926763, 930189, 472055, 910852, 481416, 471471, 478956, 927706, 485641, 925518, 488851, 473131, 315042, 919535, 935376, 940877,
496844, 326186, 927862, 482724, 480266, 902782, 320281, 949044, 919120, 341449, 354635, 944415, 312113, 938312, 496620, 481003, 330015, 888757, 496915, 921816, 948327, 908693, 358193, 496427, 319460,
924667, 947365, 934984, 482928, 475111, 895824, 493415, 905549, 487101, 933491, 922544, 471432, 929616, 492273, 489685, 899502, 890688, 472301, 947127, 486262, 471712, 932367, 472171, 490398, 488472,
489192, 352054, 484005, 473473, 478335, 470233, 925104, 475376, 495092, 331952, 312653, 930298, 931722, 919164, 489848, 926675, 482613, 925638, 340150, 480213, 938486, 350119, 320017, 471936, 926914,
473903, 920924, 490588, 353720, 484900, 482403, 944131, 919569, 926783, 496512, 493859, 490561, 941921

Regulon: 919050 targets
